Organism: Brachyspira pilosicoli 95/1000. Proteins placed by automatic annotation (unreviewed entries).

Sub-pathway: 2-hydroxy-3-oxobutyl phosphate from D-ribulose 5-phosphate
Step 1 of 1: 3,4-dihydroxy-2-butanone-4-phosphate synthase (EC 4.1.99.12); GTP cyclohydrolase II (EC 3.5.4.25). Genes: ribAB (BP951000_1424, D8IE35)
  D-ribulose 5-phosphate = (2S)-2-hydroxy-3-oxobutyl phosphate + formate + H(+) [RHEA:18457]
  GTP + 4 H2O = 2,5-diamino-6-hydroxy-4-(5-phosphoribosylamino)-pyrimidine + formate + 2 phosphate + 3 H(+) [RHEA:23704]

Sub-pathway: 5-amino-6-(D-ribitylamino)uracil from GTP
Step 2 of 4: diaminohydroxyphosphoribosylaminopyrimidine deaminase (EC 3.5.4.26); 5-amino-6-(5-phosphoribosylamino)uracil reductase (EC 1.1.1.193). Genes: ribD (BP951000_1422, D8IE33)
  2,5-diamino-6-hydroxy-4-(5-phosphoribosylamino)-pyrimidine + H2O + H(+) = 5-amino-6-(5-phospho-D-ribosylamino)uracil + NH4(+) [RHEA:21868]
  5-amino-6-(5-phospho-D-ribitylamino)uracil + NADP(+) = 5-amino-6-(5-phospho-D-ribosylamino)uracil + NADPH + H(+) [RHEA:17845]

Sub-pathway: riboflavin from 2-hydroxy-3-oxobutyl phosphate and 5-amino-6-(D-ribitylamino)uracil
Step 1 of 2: 6,7-dimethyl-8-ribityllumazine synthase (EC 2.5.1.78). Genes: ribH (BP951000_1425, D8IE36)
  (2S)-2-hydroxy-3-oxobutyl phosphate + 5-amino-6-(D-ribitylamino)uracil = 6,7-dimethyl-8-(1-D-ribityl)lumazine + phosphate + 2 H2O + H(+) [RHEA:26152]

Pathway: riboflavin biosynthesis (cofactor biosynthesis) in Brachyspira pilosicoli 95/1000.
